Selenocysteinyl-tRNA(Sec) biosynthesis in Rhizobium esperanzae

Class: Aminoacyl-tRNA biosynthesis. Proteins placed by automatic annotation (unreviewed entries).

Sub-pathway: L-seryl-tRNA(Sec) from L-serine and tRNA(Sec)
Step 1 of 1: serine--tRNA ligase (EC 6.1.1.11). Genes: serS (GGE15_000576, A0A7W6XUZ3)
  tRNA(Sec) + L-serine + ATP = L-seryl-tRNA(Sec) + AMP + diphosphate + H(+) [RHEA:42580]
  tRNA(Ser) + L-serine + ATP = L-seryl-tRNA(Ser) + AMP + diphosphate + H(+) [RHEA:12292]
